GMP biosynthesis in Natronomonas salsuginis

Class: Purine metabolism. Proteins placed by automatic annotation (unreviewed entries).

Sub-pathway: GMP from XMP (L-Gln route)
Step 1 of 1: GMP synthase (glutamine-hydrolyzing) (EC 6.3.5.2). Genes: guaA (DM868_02325, A0A4U5JHZ3), guaAA (DM868_10180, A0A4V6XUM8)
  XMP + L-glutamine + ATP + H2O = GMP + L-glutamate + AMP + diphosphate + 2 H(+) [RHEA:11680]
